EMBL GEMs Streptomyces bingchenggensis BCW 1: Tyrosine metabolism
Organism: Streptomyces bingchenggensis BCW 1
7 reactions and 7 genes.
The model file names no subsystems; reactions are grouped by the subsystem or pathway that their identifiers have in BiGG, VMH, KEGG or MetaCyc, so a group may be only a fragment of its pathway.

reaction | equation | compartment | EC | gene rule | PMID
4 Hydroxyphenylpyruvateoxygen oxidoreductase | 3-(4-Hydroxyphenyl)pyruvate + O2 -> CO2 + Homogentisate | cytosol | 1.13.11.27 | WP_014173726.1 or WP_014179223.1 | -
Homogentisateoxygen 1 2 oxidoreductase  decyclizing | O2 + Homogentisate -> H+ + 4 Maleylacetoacetate | cytosol | 1.13.11.5 | WP_014180931.1 | -
Maleylacetoacetate isomerase | 4 Maleylacetoacetate -> 4 Fumarylacetoacetate | cytosol | 5.2.1.2 | - | -
Fumarylacetoacetase | H2O + 4 Fumarylacetoacetate -> Acetoacetate + Fumarate + H+ | cytosol | 3.7.1.2 | WP_014178697.1 | -
5 carboxymethyl 2 hydroxymuconate delta isomerase | 5-Carboxymethyl-2-hydroxymuconate -> 5-Carboxy-2-oxohept-3-enedioate | cytosol | 5.3.3.10 | - | -
2-hydroxyhepta-2,4-diene-1,7-dioate isomerase | 2-Hydroxyhepta-2-4-dienedioate <-> 2-Oxohept-3-ene-1,7-dioate | cytosol | - | WP_014173344.1 | -
2-oxo-hept-3-ene-1,7-dioate hydratase | H2O + 2-Oxohept-3-ene-1,7-dioate -> 2,4-Dihydroxyhept-2-enedioate | cytosol | 4.2.1.- | WP_014172840.1 or WP_014174133.1 | -

Genes: WP_014173726.1, WP_014179223.1, WP_014178697.1, WP_014180931.1, WP_014173344.1, WP_014172840.1, WP_014174133.1